# Chloroalkane and chloroalkene degradation - Salinarchaeum sp. Harcht-Bsk1
KEGG pathway sali00625
Organism: Salinarchaeum sp. Harcht-Bsk1 (Prokaryotes > Archaea > Methanobacteriota > Salinarchaeum)
The steps and any description are KEGG's general ones. This genome's genes are matched to them by orthology.
Class: Metabolism > Xenobiotics biodegradation and metabolism

Reactions
- 1,2-Dichloroethane => 2-Chloroethanol. 1,2-Dichloroethane + H2O <=> 2-Chloroethanol + Hydrochloric acid (R05284, EC 3.8.1.5). Catalysed by haloalkane dehalogenase: L593_05270.
- Chloroacetaldehyde => Chloroacetic acid. Chloroacetaldehyde + NAD+ + H2O <=> Chloroacetic acid + NADH + H+ (R05286, EC 1.2.1.3). Catalysed by aldehyde dehydrogenase (NAD+): L593_01005, L593_01155, L593_02430.
- trans-1,3-Dichloropropene => trans-3-Chloro-2-propene-1-ol. trans-1,3-Dichloropropene + H2O <=> trans-3-Chloro-2-propene-1-ol + Hydrochloric acid (R05367, EC 3.8.1.5). Catalysed by haloalkane dehalogenase: L593_05270.
- trans-3-Chloro-2-propene-1-ol => trans-3-Chloroallyl aldehyde. trans-3-Chloro-2-propene-1-ol + NAD+ <=> trans-3-Chloroallyl aldehyde + NADH + H+ (R05233, EC 1.1.1.1). Catalysed by alcohol dehydrogenase: L593_01010.
- trans-3-Chloroallyl aldehyde => trans-3-Chloroacrylic acid. trans-3-Chloroallyl aldehyde + H2O <=> trans-3-Chloroacrylic acid + 2 H+ (R05237, EC 1.2.1.3). Catalysed by aldehyde dehydrogenase (NAD+): L593_01005, L593_01155, L593_02430.
- cis-1,3-Dichloropropene => cis-3-Chloro-2-propene-1-ol. cis-1,3-Dichloropropene + H2O <=> cis-3-Chloro-2-propene-1-ol + Hydrochloric acid (R05368, EC 3.8.1.5). Catalysed by haloalkane dehalogenase: L593_05270.
- cis-3-Chloro-2-propene-1-ol => cis-3-Chloroallyl aldehyde. cis-3-Chloro-2-propene-1-ol + NAD+ <=> cis-3-Chloroallyl aldehyde + NADH + H+ (R05234, EC 1.1.1.1). Catalysed by alcohol dehydrogenase: L593_01010.
- cis-3-Chloroallyl aldehyde => cis-3-Chloroacrylic acid. cis-3-Chloroallyl aldehyde + H2O <=> cis-3-Chloroacrylic acid + 2 H+ (R05238, EC 1.2.1.3). Catalysed by aldehyde dehydrogenase (NAD+): L593_01005, L593_01155, L593_02430.
